# Aminoacyl-tRNA biosynthesis - Candidatus Rhodoluna planktonica
KEGG pathway rpla00970
Organism: Candidatus Rhodoluna planktonica (Prokaryotes > Bacteria > Actinomycetota > Rhodoluna)
The steps and any description are KEGG's general ones. This genome's genes are matched to them by orthology.
Class: Genetic Information Processing > Translation

[Reactions]
- L-Tyrosine => L-Tyrosyl-tRNA(Tyr). ATP + L-Tyrosine + tRNA(Tyr) <=> AMP + Diphosphate + L-Tyrosyl-tRNA(Tyr) (R02918, EC 6.1.1.1). Catalysed by tyrosyl-tRNA synthetase: A4Z71_04375.
- L-Alanine => L-Alanyl-tRNA. ATP + L-Alanine + tRNA(Ala) <=> AMP + Diphosphate + L-Alanyl-tRNA (R03038, EC 6.1.1.7). Catalysed by alanyl-tRNA synthetase: A4Z71_03485.
- L-Arginine => L-Arginyl-tRNA(Arg). ATP + L-Arginine + tRNA(Arg) <=> AMP + Diphosphate + L-Arginyl-tRNA(Arg) (R03646, EC 6.1.1.19). Catalysed by arginyl-tRNA synthetase: A4Z71_04845.
- L-Asparaginyl-tRNA(Asn) => L-Aspartyl-tRNA(Asn). L-Asparaginyl-tRNA(Asn) + L-Glutamate + Orthophosphate + ADP <=> L-Aspartyl-tRNA(Asn) + L-Glutamine + ATP + H2O (R04212, EC 6.3.5.6). Catalysed by aspartyl-tRNA(Asn)/glutamyl-tRNA(Gln) amidotransferase subunit A: A4Z71_02515; aspartyl-tRNA(Asn)/glutamyl-tRNA(Gln) amidotransferase subunit B: A4Z71_02520; aspartyl-tRNA(Asn)/glutamyl-tRNA(Gln) amidotransferase subunit C: A4Z71_02510.
- L-Cysteine => L-Cysteinyl-tRNA(Cys). ATP + L-Cysteine + tRNA(Cys) <=> AMP + Diphosphate + L-Cysteinyl-tRNA(Cys) (R03650, EC 6.1.1.16). Catalysed by cysteinyl-tRNA synthetase: A4Z71_01605.
- Glutaminyl-tRNA => L-Glutamyl-tRNA(Gln). Glutaminyl-tRNA + L-Glutamate + Orthophosphate + ADP <=> L-Glutamyl-tRNA(Gln) + L-Glutamine + ATP + H2O (R03905, EC 6.3.5.7). Catalysed by aspartyl-tRNA(Asn)/glutamyl-tRNA(Gln) amidotransferase subunit A: A4Z71_02515; aspartyl-tRNA(Asn)/glutamyl-tRNA(Gln) amidotransferase subunit B: A4Z71_02520; aspartyl-tRNA(Asn)/glutamyl-tRNA(Gln) amidotransferase subunit C: A4Z71_02510.
- Glycine => Glycyl-tRNA(Gly). ATP + Glycine + tRNA(Gly) <=> AMP + Diphosphate + Glycyl-tRNA(Gly) (R03654, EC 6.1.1.14). Catalysed by glycyl-tRNA synthetase: A4Z71_02995.
- L-Histidine => L-Histidyl-tRNA(His). ATP + L-Histidine + tRNA(His) <=> AMP + Diphosphate + L-Histidyl-tRNA(His) (R03655, EC 6.1.1.21). Catalysed by histidyl-tRNA synthetase: A4Z71_01860.
- L-Isoleucine => L-Isoleucyl-tRNA(Ile). ATP + L-Isoleucine + tRNA(Ile) <=> AMP + Diphosphate + L-Isoleucyl-tRNA(Ile) (R03656, EC 6.1.1.5). Catalysed by isoleucyl-tRNA synthetase: ileS (A4Z71_02750).
- L-Leucine => L-Leucyl-tRNA. ATP + L-Leucine + tRNA(Leu) <=> AMP + Diphosphate + L-Leucyl-tRNA (R03657, EC 6.1.1.4). Catalysed by leucyl-tRNA synthetase: A4Z71_02900.
- L-Lysine => L-Lysyl-tRNA. ATP + L-Lysine + tRNA(Lys) <=> AMP + Diphosphate + L-Lysyl-tRNA (R03658, EC 6.1.1.6). Catalysed by lysyl-tRNA synthetase, class II: A4Z71_00685.
- L-Methionine => L-Methionyl-tRNA. ATP + L-Methionine + tRNA(Met) <=> AMP + Diphosphate + L-Methionyl-tRNA (R03659, EC 6.1.1.10). Catalysed by methionyl-tRNA synthetase: A4Z71_01785.
- L-Methionyl-tRNA + 10-Formyltetrahydrofolate <=> Tetrahydrofolate + N-Formylmethionyl-tRNA (R03940, EC 2.1.2.9). Catalysed by methionyl-tRNA formyltransferase: A4Z71_03595.
- L-Phenylalanine => L-Phenylalanyl-tRNA(Phe). ATP + L-Phenylalanine + tRNA(Phe) <=> AMP + Diphosphate + L-Phenylalanyl-tRNA(Phe) (R03660, EC 6.1.1.20). Catalysed by phenylalanyl-tRNA synthetase alpha chain: A4Z71_04410; phenylalanyl-tRNA synthetase beta chain: A4Z71_04405.
- L-Proline => L-Prolyl-tRNA(Pro). ATP + L-Proline + tRNA(Pro) <=> AMP + Diphosphate + L-Prolyl-tRNA(Pro) (R03661, EC 6.1.1.15). Catalysed by prolyl-tRNA synthetase: A4Z71_04665.
- L-Serine => L-Seryl-tRNA(Ser). ATP + L-Serine + tRNA(Ser) <=> AMP + Diphosphate + L-Seryl-tRNA(Ser) (R03662, EC 6.1.1.11). Catalysed by seryl-tRNA synthetase: A4Z71_06570.
- L-Threonine => L-Threonyl-tRNA(Thr). ATP + L-Threonine + tRNA(Thr) <=> AMP + Diphosphate + L-Threonyl-tRNA(Thr) (R03663, EC 6.1.1.3). Catalysed by threonyl-tRNA synthetase: thrS (A4Z71_03395).
- L-Tryptophan => L-Tryptophanyl-tRNA(Trp). ATP + L-Tryptophan + tRNA(Trp) <=> AMP + Diphosphate + L-Tryptophanyl-tRNA(Trp) (R03664, EC 6.1.1.2). Catalysed by tryptophanyl-tRNA synthetase: A4Z71_05565.
- L-Valine => L-Valyl-tRNA(Val). ATP + L-Valine + tRNA(Val) <=> AMP + Diphosphate + L-Valyl-tRNA(Val) (R03665, EC 6.1.1.9). Catalysed by valyl-tRNA synthetase: valS (A4Z71_02745).
- L-Glutamate => L-Glutamyl-tRNA(Glu). tRNA(Glu) + L-Glutamate + ATP <=> L-Glutamyl-tRNA(Glu) + Diphosphate + AMP (R05578, EC 6.1.1.17). Catalysed by glutamyl-tRNA synthetase: A4Z71_05090.
- L-Serine => L-Seryl-tRNA(Sec). ATP + L-Serine + tRNA(Sec) <=> AMP + Diphosphate + L-Seryl-tRNA(Sec) (R08218, EC 6.1.1.11). Catalysed by seryl-tRNA synthetase: A4Z71_06570.

[Other genes on the map]
- A4Z71_02825: tRNA-Ala [K14218]
- A4Z71_06805: tRNA-Ala [K14218]
- A4Z71_01715: tRNA-Arg [K14219]
- A4Z71_02560: tRNA-Arg [K14219]
- A4Z71_04850: tRNA-Arg [K14219]
- A4Z71_06540: tRNA-Arg [K14219]
- A4Z71_03020: tRNA-Asn [K14220]
- A4Z71_00615: tRNA-Asp [K14221]
- A4Z71_03375: tRNA-Cys [K14222]
- A4Z71_01815: tRNA-Gln [K14223]
- A4Z71_05085: tRNA-Gln [K14223]
- A4Z71_00620: tRNA-Glu [K14224]
- A4Z71_05060: tRNA-Glu [K14224]
- A4Z71_02705: tRNA-Gly [K14225]
- A4Z71_03370: tRNA-Gly [K14225]
- A4Z71_02525: tRNA-His [K14226]
- A4Z71_06810: tRNA-Ile [K14227]
- A4Z71_01885: tRNA-Leu [K14228]
- A4Z71_02165: tRNA-Leu [K14228]
- A4Z71_03680: tRNA-Leu [K14228]
- A4Z71_03915: tRNA-Leu [K14228]
- A4Z71_01505: tRNA-Lys [K14229]
- A4Z71_05235: tRNA-Lys [K14229]
- A4Z71_00910: tRNA-Met [K14230]
- A4Z71_03060: tRNA-Met [K14230]
- A4Z71_04890: tRNA-Met [K14230]
- A4Z71_00610: tRNA-Phe [K14231]
- A4Z71_02710: tRNA-Pro [K14232]
- A4Z71_04275: tRNA-Pro [K14232]
- A4Z71_01230: tRNA-Ser [K14233]
- A4Z71_06090: tRNA-Ser [K14233]
- A4Z71_06545: tRNA-Ser [K14233]
- A4Z71_06560: tRNA-Ser [K14233]
- A4Z71_00905: tRNA-Thr [K14234]
- A4Z71_01380: tRNA-Thr [K14234]
- A4Z71_01630: tRNA-Thr [K14234]
- A4Z71_00935: tRNA-Trp [K14235]
- A4Z71_00875: tRNA-Tyr [K14236]
- A4Z71_03135: tRNA-Val [K14237]
- A4Z71_03380: tRNA-Val [K14237]
